EMBL GEMs Pelomonas puraquae CCUG 52769: 4 hydroxyphenylacetate catabolism
Organism: Pelomonas puraquae CCUG 52769
4 reactions and 1 gene.
The model file names no subsystems; reactions are grouped by the subsystem or pathway that their identifiers have in BiGG, VMH, KEGG or MetaCyc, so a group may be only a fragment of its pathway.

1. 4 hydroxyphenylacetate 3 monooxygenase FADH2, EC 1.14.14.9
   Flavin adenine dinucleotide reduced + O2 + 4-Hydroxyphenylacetate → Flavin adenine dinucleotide oxidized + H2O + 3-4-Dihydroxyphenylacetate  (cytosol)

2. 3 4 dihydroxyphenylacetate 2 3 dioxygenase, EC 1.13.11.15
   O2 + 3-4-Dihydroxyphenylacetate → H+ + 2-Hydroxy-5-carboxymethylmuconate-Semialdehyde  (cytosol)

3. 5 carboxymethyl 2 hydroxymuconate delta isomerase, EC 5.3.3.10
   5-Carboxymethyl-2-hydroxymuconate → 5-Carboxy-2-oxohept-3-enedioate  (cytosol)

4. 5 carboxy 2 oxohept 3 enedioate decarboxylation
   H+ + 5-Carboxy-2-oxohept-3-enedioate → CO2 + 2-Hydroxyhepta-2-4-dienedioate  (cytosol)
   Genes: WP_088482961.1